Organism: Homo sapiens
Evidence: text mining, prediction, high-throughput screens or automatic expansion of pathway diagrams; not curated as such by hand

Text-mined or predicted regulation:
1. Transcription factors without a cited paper, each regulates transcription of [this gene product]: CEBPA [ARACNe-GTEx, PAZAR, DoRothEA confidence D]; CTCF, EGR1, HNF4A, STAT1, TFAP2C, VDR, ZNF263 [PAZAR, DoRothEA confidence D]; ESR1 [HOCOMOCO, PAZAR, DoRothEA confidence C]

Target: SLC7A10
Identifier: Q9NS82
Protein name: Asc-type amino acid transporter 1